Menaquinone biosynthesis in Geosporobacter ferrireducens IRF9

Genome GCF_001750685.1 (Clostridia); 4 of 12 orthologous groups present.

- MenH, 2-succinyl-6-hydroxy-2,4-cyclohexadiene-1-carboxylate synthase (COG0596; EC 4.2.99.20): Gferi_RS06615 (WP_069974833.1, 279 aa), Gferi_RS07545 (WP_069975095.1, 256 aa), Gferi_RS14050 (WP_069977514.1, 324 aa), Gferi_RS23755 (WP_069980602.1, 319 aa), Gferi_RS24715 (WP_069980776.1, 254 aa)
  5-enolpyruvoyl-6-hydroxy-2-succinyl-cyclohex-3-ene-1-carboxylate = (1R,6R)-6-hydroxy-2-succinyl-cyclohexa-2,4-diene-1-carboxylate + pyruvate
- FadM, 1,4-dihydroxy-2-naphthoyl-CoA hydrolase (COG0824; EC 3.1.2.28): Gferi_RS20970 (WP_069979978.1, 139 aa)
  1,4-dihydroxy-2-naphthoyl-CoA + H2O = 1,4-dihydroxy-2-naphthoate + CoA + H(+)
- MenA, 1,4-dihydroxy-2-naphthoate polyprenyltransferase (COG1575; EC 2.5.1.74): Gferi_RS15075 (WP_069977926.1, 320 aa)
  an all-trans-polyprenyl diphosphate + 1,4-dihydroxy-2-naphthoate + H(+) = a 2-demethylmenaquinol + CO2 + diphosphate
- MtnN, Futalosine hydrolase (COG0775; EC 3.2.2.26): Gferi_RS01790 (WP_069973985.1, 233 aa)
  futalosine + H2O = dehypoxanthine futalosine + hypoxanthine
Not found in this genome: MenF (COG1169), MenD (COG1165), MenC (COG1441), MenE/FadK (COG0318), MenB (COG0447), MqnA (COG1427), Add (COG1816), MqnD (COG2107)
